Clusters of the STRING functional association network
Organism: Malus domestica

Leucine-rich repeat, cysteine-containing subtype, and SCF ubiquitin ligase complex: DVH24_012494, DVH24_005860, DVH24_020671, DVH24_014030, DVH24_010040, DVH24_038909
Mixed, incl. Redoxin, and Carboxylesterase family: DVH24_007006, DVH24_006768, DVH24_033321, DVH24_024365, DVH24_003875
AUX/IAA domain, and Response to gravity: DVH24_039801, DVH24_027188, DVH24_035595, DVH24_008512, DVH24_030262
Mixed, incl. At5g01610-like superfamily, and Proteoglycan binding: DVH24_030851, DVH24_007625, DVH24_037331, DVH24_033726, DVH24_025120, DVH24_016488, DVH24_029283, DVH24_019436, DVH24_019148, DVH24_002326, DVH24_039615, DVH24_002327, DVH24_039988, DVH24_040078, DVH24_004593, DVH24_036080, DVH24_036487, DVH24_036466, DVH24_034964, DVH24_005830, DVH24_041856, DVH24_009420, DVH24_041762, DVH24_009415, DVH24_022102, DVH24_041761, DVH24_009412, DVH24_009422, DVH24_017477, DVH24_028491, DVH24_032076, DVH24_031692, DVH24_031691, DVH24_020397, DVH24_014318, DVH24_008320, DVH24_008723, DVH24_010274, DVH24_009106, DVH24_011293, DVH24_011055, DVH24_011291, DVH24_011775, DVH24_011059, DVH24_011628, DVH24_015078, DVH24_015079, DVH24_001371, DVH24_015227, DVH24_003143, DVH24_038347, DVH24_009778
Mixed, incl. At5g01610-like superfamily, and Arabinogalactan peptide: DVH24_030851, DVH24_037331, DVH24_025120, DVH24_016488, DVH24_029283, DVH24_019148, DVH24_039615, DVH24_039988, DVH24_036080, DVH24_036487, DVH24_036466, DVH24_034964, DVH24_041762, DVH24_041761, DVH24_017477, DVH24_028491, DVH24_032076, DVH24_031692, DVH24_031691, DVH24_020397, DVH24_014318, DVH24_008320, DVH24_008723, DVH24_010274, DVH24_011293, DVH24_011291, DVH24_015078, DVH24_015079, DVH24_001371, DVH24_015227, DVH24_038347, DVH24_009778
Mixed, incl. At5g01610-like superfamily, and SGNH hydrolase-type esterase domain: DVH24_030851, DVH24_037331, DVH24_016488, DVH24_019148, DVH24_039615, DVH24_039988, DVH24_036080, DVH24_036487, DVH24_036466, DVH24_034964, DVH24_017477, DVH24_028491, DVH24_031692, DVH24_031691, DVH24_020397, DVH24_008320, DVH24_008723, DVH24_010274, DVH24_011293, DVH24_011291, DVH24_015078, DVH24_015079, DVH24_001371, DVH24_015227
Mixed, incl. SGNH hydrolase-type esterase domain, and GDSL lipase/esterase-like, plant: DVH24_030851, DVH24_037331, DVH24_016488, DVH24_019148, DVH24_039615, DVH24_036080, DVH24_036487, DVH24_036466, DVH24_034964, DVH24_031692, DVH24_031691, DVH24_020397, DVH24_008723, DVH24_015078, DVH24_015079, DVH24_001371, DVH24_015227
Glycosyl transferase, family 28, C-terminal, and GDSL lipase/esterase-like, plant: DVH24_030851, DVH24_037331, DVH24_031692, DVH24_031691, DVH24_015078, DVH24_015227
SGNH hydrolase-type esterase domain, and GDSL lipase/esterase-like, plant: DVH24_019148, DVH24_039615, DVH24_036466, DVH24_034964, DVH24_008723
Mixed, incl. Ubiquitin-like modifier Hub1/Ubl5, and Microfibrillar-associated protein 1: DVH24_025429, DVH24_029577, DVH24_016585, DVH24_030165, DVH24_039496, DVH24_041572, DVH24_036518, DVH24_042184, DVH24_024895, DVH24_021596, DVH24_015117, DVH24_038860, DVH24_034108, DVH24_004631
At5g01610-like superfamily: DVH24_039988, DVH24_028491, DVH24_008320, DVH24_010274, DVH24_011293
Mixed, incl. Protein Red-like, and Spindle localization: DVH24_025429, DVH24_029577, DVH24_016585, DVH24_039496, DVH24_024895, DVH24_021596, DVH24_004631
Arabinogalactan peptide, and Plant non-specific lipid-transfer protein/Par allergen: DVH24_041762, DVH24_041761, DVH24_032076, DVH24_038347, DVH24_009778
Mixed, incl. Proteoglycan binding, and Enzyme-linked receptor protein signaling pathway: DVH24_007625, DVH24_033726, DVH24_019436, DVH24_002326, DVH24_002327, DVH24_040078, DVH24_004593, DVH24_005830, DVH24_041856, DVH24_009420, DVH24_009415, DVH24_022102, DVH24_009412, DVH24_009422, DVH24_009106, DVH24_011055, DVH24_011775, DVH24_011059, DVH24_011628, DVH24_003143
Mixed, incl. Proteoglycan binding, and Legume lectin, beta chain, Mn/Ca-binding site: DVH24_033726, DVH24_019436, DVH24_002326, DVH24_002327, DVH24_005830, DVH24_022102, DVH24_009106, DVH24_011055, DVH24_011775, DVH24_011059
Proteoglycan binding, and Sieve element occlusion C-terminus: DVH24_033726, DVH24_022102, DVH24_009106, DVH24_011055, DVH24_011059
Enzyme-linked receptor protein signaling pathway, and S-receptor-like serine/threonine-protein kinase: DVH24_007625, DVH24_041856, DVH24_009420, DVH24_009415, DVH24_009422
Mixed, incl. Magnesium ion homeostasis, and AdipoR/Haemolysin-III-related: DVH24_030769, DVH24_027540, DVH24_013234, DVH24_018755, DVH24_013233, DVH24_015785, DVH24_029099, DVH24_012888, DVH24_016244, DVH24_042755, DVH24_029225, DVH24_030181, DVH24_042754, DVH24_041502, DVH24_004527, DVH24_036708, DVH24_003222, DVH24_032757, DVH24_027131, DVH24_009450, DVH24_028779, DVH24_034450, DVH24_035482, DVH24_020233, DVH24_020952, DVH24_006892, DVH24_033075, DVH24_033076, DVH24_020455, DVH24_023864, DVH24_009183, DVH24_009182, DVH24_024598, DVH24_009610, DVH24_024815, DVH24_035825, DVH24_009891, DVH24_030557, DVH24_000752, DVH24_037720, DVH24_002806, DVH24_015273, DVH24_026854, DVH24_004029, DVH24_017731, DVH24_005323, DVH24_026174, DVH24_005342, DVH24_005331, DVH24_017854, DVH24_017542, DVH24_022496, DVH24_022717
Ion transporter-like, CBS domain, and AdipoR/Haemolysin-III-related: DVH24_030769, DVH24_013234, DVH24_018755, DVH24_013233, DVH24_029099, DVH24_012888, DVH24_016244, DVH24_030181, DVH24_041502, DVH24_004527, DVH24_036708, DVH24_003222, DVH24_027131, DVH24_028779, DVH24_034450, DVH24_035482, DVH24_020233, DVH24_020952, DVH24_033075, DVH24_033076, DVH24_035825, DVH24_009891, DVH24_037720, DVH24_002806, DVH24_015273, DVH24_026854, DVH24_004029, DVH24_017731, DVH24_026174
Ion transporter-like, CBS domain, and Haemolysin-III related: DVH24_013234, DVH24_012888, DVH24_016244, DVH24_030181, DVH24_041502, DVH24_003222, DVH24_027131, DVH24_028779, DVH24_034450, DVH24_020952, DVH24_033075, DVH24_035825, DVH24_009891, DVH24_002806, DVH24_004029, DVH24_026174
Ion transporter-like, CBS domain, and Haemolysin-III related: DVH24_012888, DVH24_030181, DVH24_041502, DVH24_003222, DVH24_027131, DVH24_028779, DVH24_020952, DVH24_002806, DVH24_004029, DVH24_026174
Transporter associated domain, and KpsF-like, SIS domain: DVH24_003222, DVH24_028779, DVH24_020952, DVH24_002806, DVH24_004029
G protein-coupled receptor activity, and Haemolysin-III related: DVH24_030769, DVH24_018755, DVH24_013233, DVH24_029099, DVH24_004527, DVH24_036708, DVH24_035482, DVH24_037720, DVH24_015273, DVH24_026854, DVH24_017731
Predicted membrane protein, and Rhodopsin-like GPCR transmembrane domain: DVH24_030769, DVH24_036708, DVH24_035482, DVH24_015273, DVH24_026854
Haemolysin-III related, and Lung seven transmembrane receptor: DVH24_018755, DVH24_013233, DVH24_029099, DVH24_037720, DVH24_017731
Mixed, incl. Triose-phosphate Transporter family, and Ancient conserved domain protein family: DVH24_015785, DVH24_042755, DVH24_029225, DVH24_042754, DVH24_032757, DVH24_009450, DVH24_006892, DVH24_023864, DVH24_009183, DVH24_009182, DVH24_024598, DVH24_009610, DVH24_024815, DVH24_030557, DVH24_000752, DVH24_005323, DVH24_005342, DVH24_005331, DVH24_017854, DVH24_017542, DVH24_022496, DVH24_022717
Mixed, incl. Ancient conserved domain protein family, and Malectin-like domain: DVH24_029225, DVH24_032757, DVH24_009183, DVH24_009182, DVH24_024598, DVH24_024815, DVH24_000752, DVH24_005342, DVH24_005331, DVH24_017854, DVH24_017542, DVH24_022496, DVH24_022717
Mixed, incl. Ancient conserved domain protein family, and Transport of nucleotide sugars: DVH24_009183, DVH24_009182, DVH24_024598, DVH24_024815, DVH24_000752, DVH24_017854, DVH24_022496, DVH24_022717
U4/U6.U5 small nuclear ribonucleoprotein component Snu23, and Ubiquitin-like modifier Hub1/Ubl5: DVH24_041572, DVH24_036518, DVH24_015117, DVH24_038860, DVH24_034108
UDP-glucose transmembrane transport, and Luc7-related: DVH24_015785, DVH24_042755, DVH24_042754, DVH24_009450, DVH24_006892, DVH24_009610, DVH24_030557
Mixed, incl. 25S rRNA (uridine-N(3))-methyltransferase BMT5-like, and J-protein Zuotin/DnaJC2: DVH24_027998, DVH24_015537, DVH24_042805, DVH24_019570, DVH24_040497, DVH24_036777, DVH24_006004, DVH24_017422, DVH24_017423, DVH24_021902, DVH24_021840, DVH24_021898, DVH24_032525, DVH24_006925, DVH24_035521, DVH24_032530, DVH24_020544, DVH24_014033, DVH24_035758, DVH24_035951, DVH24_010901, DVH24_010902, DVH24_011348, DVH24_011347, DVH24_001410, DVH24_025965, DVH24_018507, NAC14
Mixed, incl. J-protein Zuotin/DnaJC2, and Root hair elongation: DVH24_015537, DVH24_042805, DVH24_019570, DVH24_040497, DVH24_036777, DVH24_006004, DVH24_021840, DVH24_006925, DVH24_032530, DVH24_020544, DVH24_014033, DVH24_035758, DVH24_035951, DVH24_001410, DVH24_025965, DVH24_018507, NAC14
Mixed, incl. J-protein Zuotin/DnaJC2, and Cyclin P/U: DVH24_015537, DVH24_019570, DVH24_040497, DVH24_006004, DVH24_032530, DVH24_014033, DVH24_035758, DVH24_035951, DVH24_001410, DVH24_025965, DVH24_018507
Mixed, incl. J-protein Zuotin/DnaJC2, and Cyclin P/U: DVH24_015537, DVH24_040497, DVH24_014033, DVH24_035758, DVH24_001410, DVH24_025965
L-valine transaminase activity, and No apical meristem (NAM) protein: DVH24_036777, DVH24_021840, DVH24_006925, DVH24_020544, NAC14
25S rRNA (uridine-N(3))-methyltransferase BMT5-like, and AWPM-19-like: DVH24_027998, DVH24_017422, DVH24_017423, DVH24_021902, DVH24_021898, DVH24_032525, DVH24_035521, DVH24_010901, DVH24_010902, DVH24_011348, DVH24_011347
AWPM-19-like, and Polyketide cyclase/dehydrase-like ORF3: DVH24_017422, DVH24_017423, DVH24_035521, DVH24_011348, DVH24_011347
SANT  SWI3, ADA2, N-CoR and TFIIIB DNA-binding domains: DVH24_037083, MYB7, DVH24_037356, DVH24_037245, DVH24_012611, NAC18, DVH24_029501, DVH24_016813, DVH24_019078, DVH24_023450, DVH24_039426, MYB17, DVH24_030214, DVH24_040021, DVH24_023798, DVH24_040448, DVH24_004685, DVH24_003351, DVH24_003581, DVH24_021963, DVH24_009483, DVH24_042119, DVH24_022024, DVH24_031756, DVH24_032247, DVH24_031932, DVH24_031761, DVH24_031659, DVH24_032050, DVH24_020869, DVH24_015846, DVH24_024242, DVH24_042526, DVH24_024734, DVH24_008722, DVH24_009184, DVH24_008891, DVH24_035723, DVH24_010992, DVH24_030516, DVH24_021709, DVH24_001243, DVH24_011237, DVH24_010946, DVH24_001365, DVH24_015398, NAC3, DVH24_037902, DVH24_017752, DVH24_006678, DVH24_026145, DVH24_006372, DVH24_022931, DVH24_026249, DVH24_034038, MYB1-2, NAC5
SANT  SWI3, ADA2, N-CoR and TFIIIB DNA-binding domains: MYB7, DVH24_037356, DVH24_037245, DVH24_012611, NAC18, DVH24_029501, DVH24_016813, DVH24_019078, DVH24_023450, DVH24_039426, MYB17, DVH24_030214, DVH24_040021, DVH24_023798, DVH24_040448, DVH24_004685, DVH24_003351, DVH24_021963, DVH24_042119, DVH24_022024, DVH24_031756, DVH24_032247, DVH24_031761, DVH24_020869, DVH24_015846, DVH24_024242, DVH24_042526, DVH24_024734, DVH24_008722, DVH24_009184, DVH24_008891, DVH24_010992, DVH24_030516, DVH24_001243, DVH24_011237, DVH24_010946, DVH24_001365, DVH24_015398, DVH24_037902, DVH24_017752, DVH24_006678, DVH24_026145, DVH24_006372, DVH24_022931, DVH24_034038, MYB1-2
SANT  SWI3, ADA2, N-CoR and TFIIIB DNA-binding domains: DVH24_037356, DVH24_037245, DVH24_012611, DVH24_029501, DVH24_019078, DVH24_023450, DVH24_039426, DVH24_030214, DVH24_040021, DVH24_023798, DVH24_040448, DVH24_004685, DVH24_003351, DVH24_021963, DVH24_042119, DVH24_022024, DVH24_031756, DVH24_032247, DVH24_031761, DVH24_020869, DVH24_015846, DVH24_024242, DVH24_042526, DVH24_024734, DVH24_008722, DVH24_009184, DVH24_008891, DVH24_010992, DVH24_030516, DVH24_001243, DVH24_011237, DVH24_001365, DVH24_015398, DVH24_037902, DVH24_017752, DVH24_006678, DVH24_026145, DVH24_006372, DVH24_022931, DVH24_034038
